# Spermidine Biosynthesis I (SMP0491498)

Organism: Bacteroides plebeius
Category: Metabolite Pathway / Metabolic
Propagated by homology from SMP0002054

## Summary
Spermidine is formed from decarboxy-SAM and putrescine by catalyzing spermidine synthase (also knowns as polyamine aminopropyltransferase). The source of putrescine is transported from outside of cell by putrescine/spermidine ABC transporter. Decarboxy-SAM comes from S-Adenosylmethionine with catalyzation of adenosylmethionine decarboxylase and cofactors: pyruvic acid and magnesium. The other product of the aminopropyltransferase reaction is S-methyl-5'-thioadenosine (MTA), which can be recycled back to L-methionine in many organisms, but not in E. coli. Inhibition of E. coli adenosylmethionine decarboxylase by spermidine appears to be the most significant regulator of polyamine biosynthesis, probably limiting it when the intracellular spermidine concentration becomes excessive. In E. coli most intracellular spermidine is bound to nucleic acids and phospholipids. (EcoCyc)

## Compounds and other labels in the diagram
5'-Methylthioadenosine; Adenosine diphosphate; Adenosine triphosphate; Biotin; Carbon dioxide; Decarboxy-SAM; Hydrogen Ion; Magnesium; Phosphate; Putrescine; Pyruvic acid; S-Adenosylmethionine; Spermidine; Water